One subsystem of EMBL GEMs Pseudohaliea rubra DSM 19751, a genome-scale metabolic model of Pseudohaliea rubra DSM 19751: 9 reactions and 14 genes.
The model file names no subsystems; reactions are grouped by the subsystem or pathway that their identifiers have in BiGG, VMH, KEGG or MetaCyc, so a group may be only a fragment of its pathway.

1. D-serine dehydrogenase
   NADP+ + D-Serine <-> 2-Aminomalonate semialdehyde + H+ + NADPH  (cytosol)
   Genes: WP_052094964.1

2. L-serine dehydrogenase, EC 1.1.1.276
   NADP+ + L-Serine <-> 2-Aminomalonate semialdehyde + H+ + NADPH  (cytosol)
   Genes: WP_052094964.1

3. Phosphoglycerate dehydrogenase, EC 1.1.1.95
   3-Phospho-D-glycerate + NAD+ -> 3-Phosphohydroxypyruvate + H+ + NADH  (cytosol)
   Genes: WP_035513811.1 or WP_035515544.1 or WP_035515599.1

4. Phosphoserine transaminase, EC 2.6.1.52
   3-Phosphohydroxypyruvate + L-Glutamate -> 2-Oxoglutarate + O-Phospho-L-serine  (cytosol)
   Genes: WP_035516034.1

5. Phosphoserine phosphatase (L-serine), EC 3.1.3.3
   H2O + O-Phospho-L-serine -> Phosphate + L-Serine  (cytosol)
   Genes: WP_035515585.1 or WP_035517761.1 or WP_084592620.1

6. Glycine hydroxymethyltransferase, reversible, EC 2.1.2.1
   L-Serine + 5,6,7,8-Tetrahydrofolate <-> Glycine + H2O + 5,10-Methylenetetrahydrofolate  (cytosol)
   Genes: WP_035518362.1

7. Glycine C-acetyltransferase, EC 2.3.1.37
   Acetyl-CoA + Glycine <-> L-2-Amino-3-oxobutanoate + CoA  (cytosol)
   Genes: WP_035514945.1 or WP_035516287.1

8. L-serine deaminase, EC 4.3.1.19
   L-Serine -> Ammonium + Pyruvate  (cytosol)
   Genes: WP_035514364.1 or WP_035515640.1

9. L-threonine dehydrogenase, EC 1.1.1.103
   NAD+ + L-Threonine -> L-2-Amino-3-oxobutanoate + H+ + NADH  (cytosol)
   Genes: WP_035516288.1

Subsystem: Glycine and Serine Metabolism